Organism: Triticum dicoccoides
Source: MapMan bin assignment (PLAZA 5.0)

Genes assigned to this bin (8):
- LOC119326295 (translocase of chloroplast 159, chloroplastic-like)
- TRIDC5BG076670
- TRIDC4AG053520
- LOC119274886 (translocase of chloroplast 132, chloroplastic-like)
- TRIDC5AG017990
- TRIDC1AG017150
- LOC119307976 (translocase of chloroplast 90, chloroplastic-like)
- LOC119338637 (translocase of chloroplast 120, chloroplastic-like)

MapMan bin: Protein translocation > chloroplast > outer envelope TOC translocation system > receptor GTPase (Toc90/120/132/159)
Identifier: 23.1.2.2
Parent bin: Protein translocation > chloroplast > outer envelope TOC translocation system
